Pathway: Streptomycin biosynthesis - Lonsdalea populi
KEGG pathway lpop00521
Organism: Lonsdalea populi (Prokaryotes > Bacteria > Enterobacteria > Lonsdalea)
Projected from a reference pathway through KEGG orthologs, so not all of it need apply to this organism.
Class: Metabolism > Biosynthesis of other secondary metabolites

Streptomycin is an aminocyclitol-aminoglycoside antibiotic produced by Streptomyces griseus. Streptomycin consists of aminocyclitol (streptidine), 6-deoxyhexose (streptose), and N-methyl-L-glucosamine moieties, which are formed by independent biosynthetic pathways. All of the moieties are derived from D-glucose. The streptidine moiety is synthesized via myo-inositol, which is then oxidized at C-1 and transaminated to give scyllo-inosamine. After phosphorylation, the compound is transamidinated by arginine. The same procedure is repeated at the C-3 position. The streptose moiety is made from D-glucose via a dTDP-glucose pathway. The exact biosynthetic route for the N-methyl-L-glucosamine moiety is unknown, though the biosynthetic gene cluster have been proposed.

dTDP-L-Rha biosynthesis, Glc-1P => dTDP-L-Rha (module M00793, complete in this genome)
1) D-Glucose 1-phosphate => dTDP-glucose. dTTP + D-Glucose 1-phosphate <=> Diphosphate + dTDP-glucose (R02328, EC 2.7.7.24). Catalysed by glucose-1-phosphate thymidylyltransferase: rfbA (I6N93_13610).
2) dTDP-glucose => dTDP-4-oxo-6-deoxy-D-glucose. dTDP-glucose <=> dTDP-4-oxo-6-deoxy-D-glucose + H2O (R06513, EC 4.2.1.46). Catalysed by dTDP-glucose 4,6-dehydratase: rfbB (I6N93_13615).
3) dTDP-4-oxo-6-deoxy-D-glucose <=> dTDP-4-dehydro-beta-L-rhamnose (R06514, EC 5.1.3.13). Catalysed by dTDP-4-dehydrorhamnose 3,5-epimerase: rfbC (I6N93_13600).
4) dTDP-4-dehydro-beta-L-rhamnose => dTDP-L-rhamnose. dTDP-L-rhamnose + NADP+ <=> dTDP-4-dehydro-beta-L-rhamnose + NADPH + H+ (R02777, EC 1.1.1.133). Catalysed by dTDP-4-dehydrorhamnose reductase: rfbD (I6N93_13605).

Further reactions
- D-Glucose 1-phosphate <=> D-Glucose 6-phosphate (R08639, EC 5.4.2.2). Catalysed by phosphoglucomutase: pgm (I6N93_05455).
- 1D-myo-Inositol 3-phosphate => myo-Inositol. 1D-myo-Inositol 3-phosphate + H2O <=> myo-Inositol + Orthophosphate (R01187, EC 3.1.3.25). Catalysed by myo-inositol-1(or 4)-monophosphatase: suhB (I6N93_11875).
- D-Glucose => D-Glucose 6-phosphate. ATP + D-Glucose <=> ADP + D-Glucose 6-phosphate (R00299, EC 2.7.1.2). Catalysed by glucokinase: glk (I6N93_00100).

Modules complete in this genome
- dTDP-L-Rha biosynthesis, Glc-1P => dTDP-L-Rha (M00793)
